Two-component system - Flavobacterium nackdongense
KEGG pathway fnk02020
Organism: Flavobacterium nackdongense (Prokaryotes > Bacteria > Bacteroidota > Flavobacterium)
Derived from the reference map by orthology, which does not show that the pathway is active here.
Class: Environmental Information Processing > Signal transduction

Interactions and regulation (reference wiring, genes placed by orthology)
  Orthophosphate is linked to E1750_03730 [phoR]/E1750_12480 [phoR] (relation type not given).
  E1750_03730 [phoR]/E1750_12480 [phoR] activates E1750_12475 [phoB1] by phosphorylation.
  E1750_12475 [phoB1] induces expression of E1750_03445 [ALP] and E1750_09885 [phoD].
  E1750_10740 [nreC] induces expression of E1750_10740 [nreC].

Genes
  E1750_03730: HAMP domain-containing histidine kinase [K07636; EC 2.7.13.3]
  E1750_12480: sensor histidine kinase [K07636; EC 2.7.13.3]
  E1750_12475: response regulator transcription factor [K07658]
  E1750_03445: alkaline phosphatase [K01077; EC 3.1.3.1]
  E1750_09885: alkaline phosphatase family protein [K01113; EC 3.1.3.1]
  E1750_12495: phosphate ABC transporter substrate-binding protein [K02040]
  E1750_02675: response regulator [K07667]
  E1750_15850: heme A synthase [K02259; EC 1.17.99.9]
  dnaA (E1750_07025): chromosomal replication initiator protein DnaA [K02313]
  E1750_16330: peptidase M15 [K08641; EC 3.4.13.22]
  E1750_04195: MFS transporter [K08177]
  E1750_00990: response regulator transcription factor [K07684]
  E1750_10740: response regulator transcription factor [K07696]
  E1750_15340: glutamine synthetase [K01915; EC 6.3.1.2]
  E1750_15345: glutamine synthetase type III [K01915; EC 6.3.1.2]
  E1750_16305: acetyl-CoA C-acyltransferase [K00626; EC 2.3.1.9]
  E1750_00310: cation:dicarboxylase symporter family transporter [K11103]
  rpoN (E1750_12305): RNA polymerase factor sigma-54 [K03092]
  E1750_10360: c-type cytochrome [K08738]
  ccoN (E1750_05385): cytochrome-c oxidase, cbb3-type subunit I [K15862; EC 7.1.1.9]
  E1750_05380: CcoQ/FixQ family Cbb3-type cytochrome c oxidase assembly chaperone [K00407]
  E1750_05375: c-type cytochrome [K00406]
  E1750_04620: cytochrome ubiquinol oxidase subunit I [K00425; EC 7.1.1.7]
  cydB (E1750_04615): cytochrome d ubiquinol oxidase subunit II [K00426; EC 7.1.1.7]
  E1750_01405: TolC family protein [K12340]
  E1750_08405: TolC family protein [K12340]
  E1750_09910: TolC family protein [K12340]
  E1750_01475: polysaccharide export protein [K01991]
  E1750_12580: polysaccharide export protein [K01991]
  E1750_13690: polysaccharide export protein [K01991]
  E1750_13710: sugar transporter [K01991]
  E1750_07030: low molecular weight phosphotyrosine protein phosphatase [K25307; EC 3.1.3.48]
  E1750_01480: hypothetical protein [K16692; EC 2.7.10.3]
  E1750_12575: polysaccharide biosynthesis tyrosine autokinase [K16692; EC 2.7.10.3]
  E1750_13695: polysaccharide biosynthesis tyrosine autokinase [K16692; EC 2.7.10.3]
  E1750_13715: polysaccharide biosynthesis tyrosine autokinase [K16692; EC 2.7.10.3]
  E1750_10945: UDP-N-acetylglucosamine 2-epimerase (non-hydrolyzing) [K01791; EC 5.1.3.14]
  E1750_12210: pectin esterase [K01051; EC 3.1.1.11]
  E1750_10175: T9SS type A sorting domain-containing protein [K01179; EC 3.2.1.4]
  E1750_16700: glycoside hydrolase family 5 protein [K01179; EC 3.2.1.4]
  E1750_16910: glycoside hydrolase family 5 protein [K01179; EC 3.2.1.4]
  E1750_16970: glycoside hydrolase family 5 protein [K01179; EC 3.2.1.4]
